Organism: Azonexus hydrophilus. Proteins placed by automatic annotation (unreviewed entries).

Sub-pathway: xanthine from guanine
Step 1 of 1: guanine deaminase (EC 3.5.4.3). Genes: BJN45_16745 (A0A1R1HZD5)
  guanine + H2O + H(+) = xanthine + NH4(+) [RHEA:14665]

Pathway: guanine degradation (purine metabolism) in Azonexus hydrophilus.
